EMBL GEMs Cyclobacterium lianum CGMCC 1 6102: Glycolysis
Organism: Cyclobacterium lianum CGMCC 1 6102
3 reactions and 3 genes.
The model file names no subsystems; reactions are grouped by the subsystem or pathway that their identifiers have in BiGG, VMH, KEGG or MetaCyc, so a group may be only a fragment of its pathway.

1. Dehydrogluconokinase, EC 2.7.1.13
   ATP + 2 H+ + 2-Dehydro-D-gluconate -> ADP + 6-Phospho-2-dehydro-D-gluconate  (cytosol)

2. Phosphogluconate 2 dehydrogenase, EC 1.1.1.43
   NADPH + 6-Phospho-2-dehydro-D-gluconate <-> 6-Phospho-D-gluconate + 2 H+ + NADP+  (cytosol)
   Genes: WP_073094591.1

3. GADktpp, EC 1.1.99.3
   FAD [cytosol] + D-Gluconate [periplasm] <-> FADH2 [cytosol] + 2-Dehydro-D-gluconate [periplasm]
   Genes: WP_073089936.1 and WP_084097096.1

Genes: WP_073089936.1, WP_084097096.1, WP_073094591.1